Tetrahydrofolate interconversion in Malassezia vespertilionis

Class: One-carbon metabolism. Proteins placed by automatic annotation (unreviewed entries).

Member: glycine hydroxymethyltransferase (EC 2.1.2.1). Genes: SHM2 (MVES_002155, A0A2N1JCB6)
  (6R)-5,10-methylene-5,6,7,8-tetrahydrofolate + glycine + H2O = (6S)-5,6,7,8-tetrahydrofolate + L-serine [RHEA:15481]
Other members. Genes: MVES_002164 (A0A2N1JBD6), MVES_001337 (A0A2N1JDZ2), ADE3 (MVES_000885, A0A2N1JF81)
